L-tyrosine biosynthesis in Cyphellophora europaea CBS 101466

Class: Amino-acid biosynthesis. Proteins placed by automatic annotation (unreviewed entries).

Sub-pathway: (4-hydroxyphenyl)pyruvate from prephenate (NADP(+) route)
Step 1 of 1: prephenate dehydrogenase (NADP(+)) (EC 1.3.1.13). Genes: HMPREF1541_01787 (W2S222)
  prephenate + NADP(+) = 3-(4-hydroxyphenyl)pyruvate + CO2 + NADPH [RHEA:21640]
